Transferases: transferring one-carbon groups (EC 2.1) in the metabolic network seed_Seed190485_4 of Xanthomonas campestris pv. campestris (strain ATCC 33913 / DSM 3586 / NCPPB 528 / LMG 568 / P 25)

- carbamoyl-phosphate:N2-acetyl-L-ornithine carbamoyltransferase (rxn05012): carbamoyl phosphate + N(2)-acetyl-L-ornithine => H(+) + N(2)-acetyl-L-citrulline + phosphate [cytoplasm]. Genes: peg.2399. EC 2.1.3.9
- Methyltransferase (rxn11944): S-adenosyl-L-homocysteine + H(+) + 5-methyltetrahydropteroyltri-L-glutamate <=> tetrahydropteroyltri-L-glutamate + S-adenosyl-L-methionine [cytoplasm]. Genes: peg.352. EC 2.1.1.-
- S-aminomethyldihydrolipoylprotein:(6S)-tetrahydrofolate aminomethyltransferase (ammonia-forming) (rxn06600): (6S)-5,6,7,8-tetrahydrofolate + S Aminomethyldihydrolipoylprotein => (6R)-5,10-methylene-5,6,7,8-tetrahydrofolate + NH4(+) + Dihydrolipolprotein [cytoplasm]. Genes: peg.3078 and peg.3079. EC 2.1.2.10
- 5-Methyltetrahydrofolate:L-homocysteine S-methyltransferase (rxn00693): (6S)-5,6,7,8-tetrahydrofolate + L-methionine <=> (6S)-5-methyl-5,6,7,8-tetrahydrofolate + L-homocysteine [cytoplasm]. Genes: peg.1619 and peg.1620. EC 2.1.1.13
- 5-Methyltetrahydropteroyltri-L-glutamate:L-homocysteine S-methyltransferase (rxn03052): tetrahydropteroyltri-L-glutamate + L-methionine <=> L-homocysteine + 5-methyltetrahydropteroyltri-L-glutamate [cytoplasm]. Genes: peg.352. EC 2.1.1.14
- R05614 (rxn11946): S-adenosyl-L-homocysteine + ubiquinone-8 <=> S-adenosyl-L-methionine + 3-demethylubiquinol-8 [cytoplasm]. Genes: peg.2419. EC 2.1.1.64
- R06859 (rxn04674): S-adenosyl-L-methionine + demethylphylloquinone => S-adenosyl-L-homocysteine + phylloquinone + H(+) [cytoplasm]. Genes: peg.3730. EC 2.1.1.163
- 10-Formyltetrahydrofolate:5'-phosphoribosylglycinamide formyltransferase (rxn03004): N(2)-formyl-N(1)-(5-phospho-beta-D-ribosyl)glycinamide + (6S)-5,6,7,8-tetrahydrofolate + H(+) <=> N(1)-(5-phospho-beta-D-ribosyl)glycinamide + (6R)-10-formyltetrahydrofolate [cytoplasm]. Genes: peg.2979. EC 2.1.2.2
- 5,10-Methylenetetrahydrofolate:glycine hydroxymethyltransferase (rxn00692): (6S)-5,6,7,8-tetrahydrofolate + L-serine <=> (6R)-5,10-methylene-5,6,7,8-tetrahydrofolate + glycine + H2O [cytoplasm]. Genes: peg.755. EC 2.1.2.1
- 5,10-Methylenetetrahydrofolate:3-methyl-2-oxobutanoate hydroxymethyltransferase (rxn00912): (6S)-5,6,7,8-tetrahydrofolate + 2-dehydropantoate <=> (6R)-5,10-methylene-5,6,7,8-tetrahydrofolate + 3-methyl-2-oxobutanoate + H2O [cytoplasm]. Genes: peg.1884. EC 2.1.2.11
- 5,10-Methylenetetrahydrofolate:dUMP C-methyltransferase (rxn01520): (6R)-5,10-methylene-5,6,7,8-tetrahydrofolate + dUMP => dTMP + 7,8-dihydrofolate [cytoplasm]. Genes: peg.857. EC 2.1.1.45
- 10-Formyltetrahydrofolate:5'-phosphoribosyl-5-amino-4-imidazolecarboxamide formyltransferase (rxn03137): 5-amino-1-(5-phospho-beta-D-ribosyl)imidazole-4-carboxamide + (6R)-10-formyltetrahydrofolate <=> (6S)-5,6,7,8-tetrahydrofolate + 5-formamido-1-(5-phospho-D-ribosyl)imidazole-4-carboxamide [cytoplasm]. Genes: peg.546. EC 2.1.2.3
- S-adenosyl-L-methionine:uroporphyrin-III C-methyltransferase (rxn02287): 2 S-adenosyl-L-homocysteine + Precorrin 2 + 2 H(+) <=> 2 S-adenosyl-L-methionine + uroporphyrinogen III [cytoplasm]. Genes: peg.2147 or peg.3398. EC 2.1.1.107
- S-Adenosyl-L-methionine:L-homocysteine S-methyltransferase (rxn00452): S-adenosyl-L-methionine + L-homocysteine => S-adenosyl-L-homocysteine + H(+) + L-methionine [cytoplasm]. Genes: peg.1444. EC 2.1.1.10
- S-adenosyl-L-methionine:3-(all-trans-octaprenyl)benzene-1,2-diol 2-O-methyltransferase (rxn03395): S-adenosyl-L-homocysteine + 2-methoxy-6-(all-trans-octaprenyl)phenol + H(+) <=> S-adenosyl-L-methionine + 3-(all-trans-octaprenyl)benzene-1,2-diol [cytoplasm]. Genes: peg.2419. EC 2.1.1.222
- UDP-L-rhamnose:flavonol-3-O-D-glucoside L-rhamnosyltransferase (rxn03397): S-adenosyl-L-methionine + 6-methoxy-2-all-trans-octaprenyl-1,4-benzoquinone => S-adenosyl-L-homocysteine + 2-methoxy-5-methyl-6-all-trans-octaprenyl-1,4-benzoquinone + H(+) [cytoplasm]. Genes: peg.3730. EC 2.1.1.163, 2.1.1.201
- carbamoyl-phosphate:L-aspartate carbamoyltransferase (rxn01018): L-aspartate + carbamoyl phosphate => N-carbamoyl-L-aspartate + H(+) + phosphate [cytoplasm]. Genes: peg.2932. EC 2.1.3.2
